NAD(+) biosynthesis in Acinetobacter gandensis

Class: Cofactor biosynthesis. Proteins placed by automatic annotation (unreviewed entries).

Sub-pathway: NAD(+) from deamido-NAD(+) (L-Gln route)
Step 1 of 1: NAD(+) synthase (glutamine-hydrolyzing) (EC 6.3.5.1). Genes: nadE (A9J31_12325, A0A1A7RE12)
  deamido-NAD(+) + L-glutamine + ATP + H2O = L-glutamate + AMP + diphosphate + NAD(+) + H(+) [RHEA:24384]

Sub-pathway: iminoaspartate from L-aspartate (oxidase route)
Step 1 of 1: L-aspartate oxidase (EC 1.4.3.16). Genes: A9J31_06010 (A0A1A7RBN9)
  L-aspartate + O2 = iminosuccinate + H2O2 [RHEA:25876]

Sub-pathway: nicotinate D-ribonucleotide from nicotinate
Step 1 of 1: nicotinate phosphoribosyltransferase (EC 6.3.4.21). Genes: pncB (A9J31_01160, A0A1A7RHQ1)
  5-phospho-alpha-D-ribose 1-diphosphate + nicotinate + ATP + H2O = nicotinate beta-D-ribonucleotide + ADP + phosphate + diphosphate [RHEA:36163]

Sub-pathway: quinolinate from iminoaspartate
Step 1 of 1: quinolinate synthase (EC 2.5.1.72). Genes: nadA (A9J31_10495, A0A1A7R9D1)
  iminosuccinate + dihydroxyacetone phosphate = quinolinate + phosphate + 2 H2O + H(+) [RHEA:25888]

Sub-pathway: nicotinate D-ribonucleotide from quinolinate
Step 1 of 1: nicotinate-nucleotide diphosphorylase (carboxylating) (EC 2.4.2.19). Genes: A9J31_01280 (A0A1A7RE23)
  nicotinate beta-D-ribonucleotide + CO2 + diphosphate = quinolinate + 5-phospho-alpha-D-ribose 1-diphosphate + 2 H(+) [RHEA:12733]
